Galactose metabolism in Defluviitoga tunisiensis

Class: Carbohydrate metabolism. Proteins placed by automatic annotation (unreviewed entries).

Member: galactokinase (EC 2.7.1.6). Genes: galK (DTL3_1073, A0A0C7NRB3)
  alpha-D-galactose + ATP = alpha-D-galactose 1-phosphate + ADP + H(+) [RHEA:13553]
Member: UDP-glucose--hexose-1-phosphate uridylyltransferase (EC 2.7.7.12). Genes: galT3 (DTL3_1074, A0A0C7NYQ3)
  alpha-D-galactose 1-phosphate + UDP-alpha-D-glucose = alpha-D-glucose 1-phosphate + UDP-alpha-D-galactose [RHEA:13989]
Member: UDP-glucose 4-epimerase (EC 5.1.3.2). Genes: galE3 (DTL3_0519, A0A0C7P0T1)
  UDP-alpha-D-glucose = UDP-alpha-D-galactose [RHEA:22168]
Other members. Genes: galT1 (DTL3_0693, A0A0C7NX95)
